MapMan bin: Cell cycle organisation > cell cycle control > cyclin-dependent regulation > cyclin-dependent protein kinase complex
Species: Arabidopsis thaliana
Database: MapMan bin assignment (PLAZA 5.0)
Identifier: 13.1.1.2
Parent bin: Cell cycle organisation > cell cycle control > cyclin-dependent regulation
Child terms with annotated genes: Cell cycle organisation > cell cycle control > cyclin-dependent regulation > cyclin-dependent protein kinase complex > catalytic component CDKA (1); Cell cycle organisation > cell cycle control > cyclin-dependent regulation > cyclin-dependent protein kinase complex > catalytic component CDKB (4); Cell cycle organisation > cell cycle control > cyclin-dependent regulation > cyclin-dependent protein kinase complex > catalytic component CDKC (2); Cell cycle organisation > cell cycle control > cyclin-dependent regulation > cyclin-dependent protein kinase complex > catalytic component CDKD (3); Cell cycle organisation > cell cycle control > cyclin-dependent regulation > cyclin-dependent protein kinase complex > catalytic component CDKE (1); Cell cycle organisation > cell cycle control > cyclin-dependent regulation > cyclin-dependent protein kinase complex > catalytic component CDKF (1); Cell cycle organisation > cell cycle control > cyclin-dependent regulation > cyclin-dependent protein kinase complex > catalytic component CDKG (2); Cell cycle organisation > cell cycle control > cyclin-dependent regulation > cyclin-dependent protein kinase complex > scaffolding component CKS (2)

Cell cycle organisation > cell cycle control > cyclin-dependent regulation > cyclin-dependent protein kinase complex > catalytic component CDKA (1):
CDC2

Cell cycle organisation > cell cycle control > cyclin-dependent regulation > cyclin-dependent protein kinase complex > catalytic component CDKB (4):
CDKB1;1 CDKB2;1 CDKB2;2 CDKB1;2

Cell cycle organisation > cell cycle control > cyclin-dependent regulation > cyclin-dependent protein kinase complex > catalytic component CDKC (2):
- CDKC2 (cyclin dependent kinase group C2)
- CDKC;1 (cyclin-dependent kinase C;1)

Cell cycle organisation > cell cycle control > cyclin-dependent regulation > cyclin-dependent protein kinase complex > catalytic component CDKD (3):
CAK4, CDKD1;3, CDKD1;1

Cell cycle organisation > cell cycle control > cyclin-dependent regulation > cyclin-dependent protein kinase complex > catalytic component CDKE (1):
CDKE;1

Cell cycle organisation > cell cycle control > cyclin-dependent regulation > cyclin-dependent protein kinase complex > catalytic component CDKF (1):
- CAK1AT (CDK-activating kinase 1AT)

Cell cycle organisation > cell cycle control > cyclin-dependent regulation > cyclin-dependent protein kinase complex > catalytic component CDKG (2):
- AT1G67580 (Protein kinase superfamily protein)
- AT5G63370 (Protein kinase superfamily protein)

Cell cycle organisation > cell cycle control > cyclin-dependent regulation > cyclin-dependent protein kinase complex > scaffolding component CKS (2):
- CKS1 (cyclin-dependent kinase-subunit 1)
- CKS2 (CDK-subunit 2)
